MapMan bin: Photosynthesis > photophosphorylation > photosystem I > PS-I complex > component PsaL
Species: Sequoiadendron giganteum
Database: MapMan bin assignment (PLAZA 5.0)
Identifier: 1.1.4.2.12
Parent bin: Photosynthesis > photophosphorylation > photosystem I > PS-I complex

Genes assigned to this bin (1):
- SEGI_02964
